Organism: Oryza punctata
Source: PlantRegMap (part 2 of 7)
Method: promoter scan with the factor's binding motif, no further support

Genes with the motif in their promoter, continued:
OPUNC01G34010, OPUNC01G34040, OPUNC01G34070, OPUNC01G34080, OPUNC01G34100, OPUNC01G34180, OPUNC01G34220, OPUNC01G34230, OPUNC01G34290, OPUNC01G34310, OPUNC01G34330, OPUNC01G34350, OPUNC01G34380, OPUNC01G34400, OPUNC01G34410, OPUNC01G34440, OPUNC01G34570, OPUNC01G34620, OPUNC01G34630, OPUNC01G34640, OPUNC01G34660, OPUNC01G34690, OPUNC01G34700, OPUNC01G34750, OPUNC01G34760,
OPUNC01G34790, OPUNC01G34800, OPUNC01G34820, OPUNC01G34880, OPUNC01G34940, OPUNC01G34950, OPUNC01G34970, OPUNC01G34980, OPUNC01G35030, OPUNC01G35050, OPUNC01G35070, OPUNC01G35100, OPUNC01G35120, OPUNC01G35140, OPUNC01G35180, OPUNC01G35190, OPUNC01G35220, OPUNC01G35250, OPUNC01G35280, OPUNC01G35300, OPUNC01G35310, OPUNC01G35330, OPUNC01G35350, OPUNC01G35360, OPUNC01G35400,
OPUNC01G35420, OPUNC01G35430, OPUNC01G35450, OPUNC01G35460, OPUNC01G35480, OPUNC01G35520, OPUNC01G35590, OPUNC01G35610, OPUNC01G35660, OPUNC01G35730, OPUNC01G35740, OPUNC01G35750, OPUNC01G35770, OPUNC01G35780, OPUNC01G35790, OPUNC01G35800, OPUNC01G35810, OPUNC01G35830, OPUNC01G35860, OPUNC01G35870, OPUNC01G35880, OPUNC01G35920, OPUNC01G35960, OPUNC01G35980, OPUNC01G36000,
OPUNC01G36030, OPUNC01G36070, OPUNC01G36080, OPUNC01G36090, OPUNC01G36100, OPUNC01G36180, OPUNC01G36190, OPUNC01G36230, OPUNC01G36290, OPUNC01G36300, OPUNC01G36360, OPUNC01G36370, OPUNC01G36400, OPUNC01G36430, OPUNC01G36440, OPUNC01G36450, OPUNC01G36480, OPUNC01G36520, OPUNC01G36580, OPUNC01G36610, OPUNC01G36680, OPUNC01G36700, OPUNC01G36710, OPUNC01G36730, OPUNC01G36750,
OPUNC01G36760, OPUNC01G36770, OPUNC01G36850, OPUNC01G36900, OPUNC01G36910, OPUNC01G36930, OPUNC01G36940, OPUNC01G36950, OPUNC01G36960, OPUNC01G37000, OPUNC01G37070, OPUNC01G37080, OPUNC01G37090, OPUNC01G37120, OPUNC01G37130, OPUNC01G37150, OPUNC01G37170, OPUNC01G37260, OPUNC01G37300, OPUNC01G37310, OPUNC01G37370, OPUNC01G37390, OPUNC01G37410, OPUNC01G37420, OPUNC01G37450,
OPUNC01G37460, OPUNC01G37470, OPUNC01G37490, OPUNC01G37550, OPUNC01G37560, OPUNC01G37630, OPUNC01G37640, OPUNC01G37650, OPUNC01G37670, OPUNC01G37700, OPUNC01G37710, OPUNC01G37740, OPUNC01G37750, OPUNC01G37760, OPUNC01G37820, OPUNC01G37890, OPUNC01G37920, OPUNC01G37970, OPUNC01G37990, OPUNC01G38020, OPUNC01G38050, OPUNC01G38060, OPUNC01G38070, OPUNC01G38100, OPUNC01G38110,
OPUNC01G38150, OPUNC01G38220, OPUNC01G38240, OPUNC01G38260, OPUNC01G38300, OPUNC01G38330, OPUNC01G38350, OPUNC01G38360, OPUNC01G38370, OPUNC01G38400, OPUNC01G38460, OPUNC01G38470, OPUNC01G38510, OPUNC01G38530, OPUNC01G38540, OPUNC01G38560, OPUNC01G38590, OPUNC01G38620, OPUNC01G38630, OPUNC01G38650, OPUNC01G38660, OPUNC01G38760, OPUNC01G38810, OPUNC01G38840, OPUNC01G38900,
OPUNC01G38930, OPUNC01G38960, OPUNC01G39020, OPUNC01G39030, OPUNC01G39060, OPUNC01G39080, OPUNC01G39110, OPUNC01G39140, OPUNC01G39180, OPUNC01G39190, OPUNC01G39200, OPUNC01G39230, OPUNC01G39250, OPUNC01G39260, OPUNC01G39310, OPUNC01G39350, OPUNC01G39370, OPUNC01G39400, OPUNC01G39410, OPUNC01G39420, OPUNC01G39430, OPUNC01G39440, OPUNC01G39480, OPUNC01G39490, OPUNC01G39510,
OPUNC01G39520, OPUNC01G39530, OPUNC01G39540, OPUNC01G39550, OPUNC01G39560, OPUNC01G39590, OPUNC01G39600, OPUNC01G39680, OPUNC01G39700, OPUNC01G39710, OPUNC01G39720, OPUNC01G39730, OPUNC01G39740, OPUNC01G39750, OPUNC01G39850, OPUNC01G39860, OPUNC01G39880, OPUNC01G39920, OPUNC01G39940, OPUNC01G39980, OPUNC01G40000, OPUNC01G40010, OPUNC01G40060, OPUNC01G40070, OPUNC01G40080,
OPUNC01G40120, OPUNC01G40130, OPUNC01G40160, OPUNC01G40170, OPUNC01G40200, OPUNC01G40210, OPUNC01G40220, OPUNC01G40250, OPUNC01G40260, OPUNC01G40270, OPUNC01G40320, OPUNC01G40330, OPUNC01G40350, OPUNC01G40400, OPUNC01G40420, OPUNC01G40480, OPUNC01G40490, OPUNC01G40500, OPUNC01G40530, OPUNC01G40550, OPUNC01G40570, OPUNC01G40620, OPUNC01G40680, OPUNC01G40700, OPUNC01G40710,
OPUNC01G40720, OPUNC01G40750, OPUNC01G40810, OPUNC01G40830, OPUNC01G40850, OPUNC01G40870, OPUNC01G40880, OPUNC01G40900, OPUNC01G40940, OPUNC01G40990, OPUNC01G41000, OPUNC01G41020, OPUNC01G41050, OPUNC01G41060, OPUNC01G41070, OPUNC01G41100, OPUNC01G41130, OPUNC01G41160, OPUNC01G41170, OPUNC01G41180, OPUNC01G41200, OPUNC01G41230, OPUNC01G41240, OPUNC01G41250, OPUNC01G41270,
OPUNC01G41280, OPUNC01G41320, OPUNC01G41330, OPUNC01G41350, OPUNC01G41370, OPUNC01G41390, OPUNC01G41420, OPUNC01G41430, OPUNC01G41450, OPUNC01G41500, OPUNC01G41580, OPUNC01G41590, OPUNC01G41620, OPUNC01G41630, OPUNC01G41640, OPUNC01G41650, OPUNC01G41660, OPUNC01G41670, OPUNC01G41680, OPUNC01G41690, OPUNC01G41710, OPUNC01G41720, OPUNC01G41730, OPUNC01G41780, OPUNC01G41810,
OPUNC01G41820, OPUNC01G41830, OPUNC01G41850, OPUNC01G41920, OPUNC01G41930, OPUNC01G41950, OPUNC01G41960, OPUNC01G41970, OPUNC01G42040, OPUNC01G42060, OPUNC01G42090, OPUNC01G42120, OPUNC01G42150, OPUNC01G42160, OPUNC01G42180, OPUNC01G42210, OPUNC01G42240, OPUNC01G42260, OPUNC01G42270, OPUNC01G42290, OPUNC01G42300, OPUNC01G42310, OPUNC01G42340, OPUNC01G42360, OPUNC01G42380,
OPUNC01G42400, OPUNC01G42420, OPUNC01G42480, OPUNC01G42560, OPUNC01G42600, OPUNC01G42620, OPUNC01G42650, OPUNC01G42700, OPUNC01G42720, OPUNC01G42770, OPUNC01G42840, OPUNC01G42850, OPUNC01G42860, OPUNC01G42900, OPUNC01G42920, OPUNC01G42930, OPUNC01G42940, OPUNC01G42970, OPUNC01G42980, OPUNC01G43030, OPUNC01G43060, OPUNC01G43080, OPUNC01G43110, OPUNC01G43200, OPUNC01G43220,
OPUNC01G43240, OPUNC01G43250, OPUNC01G43260, OPUNC01G43270, OPUNC01G43310, OPUNC01G43320, OPUNC01G43350, OPUNC01G43360, OPUNC01G43390, OPUNC01G43410, OPUNC01G43460, OPUNC01G43480, OPUNC01G43510, OPUNC01G43540, OPUNC01G43550, OPUNC01G43590, OPUNC01G43610, OPUNC01G43620, OPUNC01G43650, OPUNC01G43680, OPUNC01G43710, OPUNC01G43730, OPUNC01G43740, OPUNC01G43750, OPUNC01G43760,
OPUNC01G43780, OPUNC01G43800, OPUNC01G43810, OPUNC01G43820, OPUNC01G43900, OPUNC01G43960, OPUNC01G43990, OPUNC01G44010, OPUNC01G44030, OPUNC01G44040, OPUNC01G44050, OPUNC01G44060, OPUNC01G44090, OPUNC01G44110, OPUNC01G44140, OPUNC01G44160, OPUNC01G44180, OPUNC01G44210, OPUNC01G44220, OPUNC01G44240, OPUNC01G44280, OPUNC01G44300, OPUNC01G44340, OPUNC01G44370, OPUNC01G44390,
OPUNC01G44400, OPUNC01G44420, OPUNC01G44450, OPUNC01G44460, OPUNC01G44480, OPUNC01G44500, OPUNC01G44510, OPUNC01G44520, OPUNC01G44550, OPUNC01G44600, OPUNC01G44610, OPUNC01G44640, OPUNC01G44670, OPUNC01G44690, OPUNC01G44700, OPUNC01G44720, OPUNC01G44730, OPUNC01G44770, OPUNC01G44810, OPUNC01G44820, OPUNC01G44830, OPUNC01G44870, OPUNC02G00010, OPUNC02G00030, OPUNC02G00040,
OPUNC02G00050, OPUNC02G00060, OPUNC02G00090, OPUNC02G00100, OPUNC02G00120, OPUNC02G00150, OPUNC02G00170, OPUNC02G00180, OPUNC02G00210, OPUNC02G00240, OPUNC02G00260, OPUNC02G00270, OPUNC02G00280, OPUNC02G00300, OPUNC02G00310, OPUNC02G00320, OPUNC02G00330, OPUNC02G00350, OPUNC02G00360, OPUNC02G00410, OPUNC02G00470, OPUNC02G00510, OPUNC02G00520, OPUNC02G00560, OPUNC02G00580,
OPUNC02G00590, OPUNC02G00600, OPUNC02G00610, OPUNC02G00640, OPUNC02G00650, OPUNC02G00660, OPUNC02G00680, OPUNC02G00700, OPUNC02G00710, OPUNC02G00740, OPUNC02G00750, OPUNC02G00770, OPUNC02G00780, OPUNC02G00840, OPUNC02G00860, OPUNC02G00870, OPUNC02G00880, OPUNC02G00910, OPUNC02G00920, OPUNC02G00930, OPUNC02G00950, OPUNC02G00960, OPUNC02G00970, OPUNC02G00980, OPUNC02G01000,
OPUNC02G01040, OPUNC02G01060, OPUNC02G01090, OPUNC02G01150, OPUNC02G01160, OPUNC02G01170, OPUNC02G01190, OPUNC02G01200, OPUNC02G01210, OPUNC02G01220, OPUNC02G01230, OPUNC02G01240, OPUNC02G01250, OPUNC02G01260, OPUNC02G01280, OPUNC02G01290, OPUNC02G01300, OPUNC02G01340, OPUNC02G01350, OPUNC02G01360, OPUNC02G01380, OPUNC02G01400, OPUNC02G01410, OPUNC02G01420, OPUNC02G01430,
OPUNC02G01490, OPUNC02G01510, OPUNC02G01530, OPUNC02G01540, OPUNC02G01560, OPUNC02G01570, OPUNC02G01580, OPUNC02G01620, OPUNC02G01630, OPUNC02G01640, OPUNC02G01660, OPUNC02G01670, OPUNC02G01680, OPUNC02G01690, OPUNC02G01700, OPUNC02G01710, OPUNC02G01740, OPUNC02G01790, OPUNC02G01800, OPUNC02G01810, OPUNC02G01830, OPUNC02G01890, OPUNC02G01930, OPUNC02G01940, OPUNC02G01950,
OPUNC02G01970, OPUNC02G02000, OPUNC02G02010, OPUNC02G02030, OPUNC02G02040, OPUNC02G02050, OPUNC02G02070, OPUNC02G02120, OPUNC02G02140, OPUNC02G02150, OPUNC02G02170, OPUNC02G02190, OPUNC02G02200, OPUNC02G02210, OPUNC02G02230, OPUNC02G02240, OPUNC02G02250, OPUNC02G02270, OPUNC02G02280, OPUNC02G02320, OPUNC02G02330, OPUNC02G02360, OPUNC02G02370, OPUNC02G02380, OPUNC02G02410,
OPUNC02G02420, OPUNC02G02430, OPUNC02G02450, OPUNC02G02460, OPUNC02G02470, OPUNC02G02490, OPUNC02G02500, OPUNC02G02510, OPUNC02G02540, OPUNC02G02550, OPUNC02G02600, OPUNC02G02610, OPUNC02G02620, OPUNC02G02640, OPUNC02G02660, OPUNC02G02670, OPUNC02G02680, OPUNC02G02690, OPUNC02G02700, OPUNC02G02720, OPUNC02G02730, OPUNC02G02750, OPUNC02G02760, OPUNC02G02780, OPUNC02G02840,
OPUNC02G02850, OPUNC02G02880, OPUNC02G02890, OPUNC02G02900, OPUNC02G02910, OPUNC02G02940, OPUNC02G02980, OPUNC02G03020, OPUNC02G03030, OPUNC02G03050, OPUNC02G03080, OPUNC02G03090, OPUNC02G03110, OPUNC02G03130, OPUNC02G03150, OPUNC02G03170, OPUNC02G03190, OPUNC02G03240, OPUNC02G03250, OPUNC02G03280, OPUNC02G03290, OPUNC02G03310, OPUNC02G03330, OPUNC02G03340, OPUNC02G03350,
OPUNC02G03380, OPUNC02G03390, OPUNC02G03410, OPUNC02G03430, OPUNC02G03490, OPUNC02G03500, OPUNC02G03530, OPUNC02G03610, OPUNC02G03670, OPUNC02G03680, OPUNC02G03690, OPUNC02G03700, OPUNC02G03720, OPUNC02G03730, OPUNC02G03740, OPUNC02G03780, OPUNC02G03850, OPUNC02G03870, OPUNC02G03890, OPUNC02G03910, OPUNC02G03920, OPUNC02G03930, OPUNC02G03990, OPUNC02G04030, OPUNC02G04040,
OPUNC02G04050, OPUNC02G04070, OPUNC02G04080, OPUNC02G04090, OPUNC02G04100, OPUNC02G04130, OPUNC02G04140, OPUNC02G04150, OPUNC02G04170, OPUNC02G04180, OPUNC02G04200, OPUNC02G04210, OPUNC02G04260, OPUNC02G04280, OPUNC02G04300, OPUNC02G04340, OPUNC02G04360, OPUNC02G04370, OPUNC02G04390, OPUNC02G04420, OPUNC02G04450, OPUNC02G04500, OPUNC02G04510, OPUNC02G04520, OPUNC02G04530,
OPUNC02G04550, OPUNC02G04620, OPUNC02G04670, OPUNC02G04690, OPUNC02G04710, OPUNC02G04730, OPUNC02G04780, OPUNC02G04810, OPUNC02G04820, OPUNC02G04830, OPUNC02G04840, OPUNC02G04920, OPUNC02G04930, OPUNC02G04940, OPUNC02G04950, OPUNC02G04960, OPUNC02G04980, OPUNC02G05000, OPUNC02G05020, OPUNC02G05030, OPUNC02G05040, OPUNC02G05050, OPUNC02G05060, OPUNC02G05080, OPUNC02G05090,
OPUNC02G05100, OPUNC02G05110, OPUNC02G05140, OPUNC02G05170, OPUNC02G05180, OPUNC02G05190, OPUNC02G05200, OPUNC02G05210, OPUNC02G05250, OPUNC02G05260, OPUNC02G05270, OPUNC02G05280, OPUNC02G05290, OPUNC02G05310, OPUNC02G05320, OPUNC02G05330, OPUNC02G05350, OPUNC02G05400, OPUNC02G05450, OPUNC02G05470, OPUNC02G05510, OPUNC02G05520, OPUNC02G05530, OPUNC02G05540, OPUNC02G05580,
OPUNC02G05590, OPUNC02G05600, OPUNC02G05630, OPUNC02G05650, OPUNC02G05680, OPUNC02G05700, OPUNC02G05710, OPUNC02G05730, OPUNC02G05740, OPUNC02G05760, OPUNC02G05770, OPUNC02G05780, OPUNC02G05800, OPUNC02G05820, OPUNC02G05840, OPUNC02G05850, OPUNC02G05870, OPUNC02G05910, OPUNC02G05940, OPUNC02G05950, OPUNC02G05960, OPUNC02G05970, OPUNC02G05980, OPUNC02G06030, OPUNC02G06050,
OPUNC02G06100, OPUNC02G06110, OPUNC02G06120, OPUNC02G06140, OPUNC02G06150, OPUNC02G06170, OPUNC02G06180, OPUNC02G06190, OPUNC02G06200, OPUNC02G06210, OPUNC02G06220, OPUNC02G06240, OPUNC02G06260, OPUNC02G06280, OPUNC02G06290, OPUNC02G06300, OPUNC02G06330, OPUNC02G06380, OPUNC02G06440, OPUNC02G06450, OPUNC02G06470, OPUNC02G06500, OPUNC02G06520, OPUNC02G06530, OPUNC02G06540,
OPUNC02G06560, OPUNC02G06570, OPUNC02G06670, OPUNC02G06690, OPUNC02G06720, OPUNC02G06730, OPUNC02G06740, OPUNC02G06750, OPUNC02G06760, OPUNC02G06800, OPUNC02G06810, OPUNC02G06820, OPUNC02G06850, OPUNC02G06870, OPUNC02G06880, OPUNC02G06890, OPUNC02G06910, OPUNC02G06920, OPUNC02G06940, OPUNC02G06950, OPUNC02G07010, OPUNC02G07020, OPUNC02G07040, OPUNC02G07060, OPUNC02G07100,
OPUNC02G07110, OPUNC02G07120, OPUNC02G07130, OPUNC02G07160, OPUNC02G07170, OPUNC02G07180, OPUNC02G07210, OPUNC02G07240, OPUNC02G07280, OPUNC02G07290, OPUNC02G07300, OPUNC02G07310, OPUNC02G07360, OPUNC02G07370, OPUNC02G07410, OPUNC02G07450, OPUNC02G07460, OPUNC02G07480, OPUNC02G07520, OPUNC02G07580, OPUNC02G07610, OPUNC02G07620, OPUNC02G07660, OPUNC02G07670, OPUNC02G07690,
OPUNC02G07740, OPUNC02G07790, OPUNC02G07810, OPUNC02G07820, OPUNC02G07840, OPUNC02G07850, OPUNC02G07870, OPUNC02G07880, OPUNC02G07980, OPUNC02G08000, OPUNC02G08030, OPUNC02G08060, OPUNC02G08070, OPUNC02G08120, OPUNC02G08240, OPUNC02G08300, OPUNC02G08320, OPUNC02G08340, OPUNC02G08350, OPUNC02G08360, OPUNC02G08380, OPUNC02G08400, OPUNC02G08410, OPUNC02G08430, OPUNC02G08460,
OPUNC02G08480, OPUNC02G08490, OPUNC02G08560, OPUNC02G08580, OPUNC02G08600, OPUNC02G08620, OPUNC02G08630, OPUNC02G08640, OPUNC02G08650, OPUNC02G08660, OPUNC02G08670, OPUNC02G08680, OPUNC02G08690, OPUNC02G08710, OPUNC02G08720, OPUNC02G08730, OPUNC02G08770, OPUNC02G08830, OPUNC02G08840, OPUNC02G08920, OPUNC02G08930, OPUNC02G08980, OPUNC02G09000, OPUNC02G09010, OPUNC02G09020,
OPUNC02G09070, OPUNC02G09110, OPUNC02G09120, OPUNC02G09130, OPUNC02G09170, OPUNC02G09210, OPUNC02G09240, OPUNC02G09260, OPUNC02G09290, OPUNC02G09300, OPUNC02G09360, OPUNC02G09370, OPUNC02G09380, OPUNC02G09410, OPUNC02G09440, OPUNC02G09450, OPUNC02G09470, OPUNC02G09480, OPUNC02G09490, OPUNC02G09500, OPUNC02G09580, OPUNC02G09590, OPUNC02G09670, OPUNC02G09700, OPUNC02G09710,
OPUNC02G09740, OPUNC02G09760, OPUNC02G09810, OPUNC02G09820, OPUNC02G09830, OPUNC02G09850, OPUNC02G09870, OPUNC02G09890, OPUNC02G09900, OPUNC02G09970, OPUNC02G10010, OPUNC02G10090, OPUNC02G10110, OPUNC02G10120, OPUNC02G10130, OPUNC02G10190, OPUNC02G10200, OPUNC02G10290, OPUNC02G10340, OPUNC02G10360, OPUNC02G10370, OPUNC02G10380, OPUNC02G10440, OPUNC02G10450, OPUNC02G10460,
OPUNC02G10470, OPUNC02G10500, OPUNC02G10540, OPUNC02G10560, OPUNC02G10620, OPUNC02G10680, OPUNC02G10740, OPUNC02G10750, OPUNC02G10830, OPUNC02G10840, OPUNC02G10850, OPUNC02G10870, OPUNC02G10910, OPUNC02G10920, OPUNC02G10930, OPUNC02G10940, OPUNC02G10950, OPUNC02G10960, OPUNC02G10970, OPUNC02G10990, OPUNC02G11000, OPUNC02G11010, OPUNC02G11030, OPUNC02G11060, OPUNC02G11080,
OPUNC02G11140, OPUNC02G11150, OPUNC02G11160, OPUNC02G11180, OPUNC02G11190, OPUNC02G11210, OPUNC02G11290, OPUNC02G11300, OPUNC02G11310, OPUNC02G11320, OPUNC02G11330, OPUNC02G11350, OPUNC02G11360, OPUNC02G11400, OPUNC02G11410, OPUNC02G11420, OPUNC02G11450, OPUNC02G11470, OPUNC02G11490, OPUNC02G11500, OPUNC02G11520, OPUNC02G11530, OPUNC02G11560, OPUNC02G11570, OPUNC02G11580,
OPUNC02G11590, OPUNC02G11600, OPUNC02G11610, OPUNC02G11620, OPUNC02G11630, OPUNC02G11640, OPUNC02G11740, OPUNC02G11780, OPUNC02G11790, OPUNC02G11800, OPUNC02G11820, OPUNC02G11850, OPUNC02G11900, OPUNC02G11950, OPUNC02G12040, OPUNC02G12050, OPUNC02G12070, OPUNC02G12080, OPUNC02G12130, OPUNC02G12140, OPUNC02G12150, OPUNC02G12170, OPUNC02G12180, OPUNC02G12190, OPUNC02G12200,
OPUNC02G12210, OPUNC02G12240, OPUNC02G12300, OPUNC02G12340, OPUNC02G12350, OPUNC02G12390, OPUNC02G12420, OPUNC02G12490, OPUNC02G12500, OPUNC02G12550, OPUNC02G12560, OPUNC02G12570, OPUNC02G12630, OPUNC02G12640, OPUNC02G12650, OPUNC02G12660, OPUNC02G12720, OPUNC02G12730, OPUNC02G12790, OPUNC02G12810, OPUNC02G12830, OPUNC02G12840, OPUNC02G12860, OPUNC02G12870, OPUNC02G12910,
OPUNC02G12930, OPUNC02G12980, OPUNC02G12990, OPUNC02G13010, OPUNC02G13030, OPUNC02G13070, OPUNC02G13100, OPUNC02G13120, OPUNC02G13130, OPUNC02G13140, OPUNC02G13160, OPUNC02G13190, OPUNC02G13240, OPUNC02G13270, OPUNC02G13450, OPUNC02G13540, OPUNC02G13550, OPUNC02G13560, OPUNC02G13590, OPUNC02G13600, OPUNC02G13680, OPUNC02G13750, OPUNC02G13770, OPUNC02G13780, OPUNC02G13790,
OPUNC02G13850, OPUNC02G13910, OPUNC02G14000, OPUNC02G14100, OPUNC02G14120, OPUNC02G14130, OPUNC02G14150, OPUNC02G14210, OPUNC02G14230, OPUNC02G14250, OPUNC02G14260, OPUNC02G14310, OPUNC02G14320, OPUNC02G14390, OPUNC02G14420, OPUNC02G14480, OPUNC02G14490, OPUNC02G14510, OPUNC02G14520, OPUNC02G14530, OPUNC02G14590, OPUNC02G14630, OPUNC02G14640, OPUNC02G14650, OPUNC02G14670,
OPUNC02G14710, OPUNC02G14730, OPUNC02G14760, OPUNC02G14770, OPUNC02G14790, OPUNC02G14800, OPUNC02G14810, OPUNC02G14830, OPUNC02G14850, OPUNC02G14860, OPUNC02G14870, OPUNC02G14890, OPUNC02G14940, OPUNC02G14960, OPUNC02G14970, OPUNC02G14990, OPUNC02G15010, OPUNC02G15020, OPUNC02G15030, OPUNC02G15040, OPUNC02G15050, OPUNC02G15060, OPUNC02G15110, OPUNC02G15120, OPUNC02G15140,
OPUNC02G15230, OPUNC02G15280, OPUNC02G15290, OPUNC02G15320, OPUNC02G15330, OPUNC02G15370, OPUNC02G15460, OPUNC02G15490, OPUNC02G15510, OPUNC02G15520, OPUNC02G15600, OPUNC02G15610, OPUNC02G15620, OPUNC02G15630, OPUNC02G15680, OPUNC02G15720, OPUNC02G15730, OPUNC02G15740, OPUNC02G15820, OPUNC02G15830, OPUNC02G15840, OPUNC02G15850, OPUNC02G15910, OPUNC02G15920, OPUNC02G15970,
OPUNC02G15980, OPUNC02G15990, OPUNC02G16040, OPUNC02G16080, OPUNC02G16100, OPUNC02G16110, OPUNC02G16150, OPUNC02G16190, OPUNC02G16290, OPUNC02G16300, OPUNC02G16310, OPUNC02G16320, OPUNC02G16330, OPUNC02G16360, OPUNC02G16380, OPUNC02G16390, OPUNC02G16400, OPUNC02G16430, OPUNC02G16450, OPUNC02G16480, OPUNC02G16500, OPUNC02G16550, OPUNC02G16620, OPUNC02G16650, OPUNC02G16670,
OPUNC02G16710, OPUNC02G16720, OPUNC02G16780, OPUNC02G16790, OPUNC02G16800, OPUNC02G16810, OPUNC02G16840, OPUNC02G16860, OPUNC02G16870, OPUNC02G16890, OPUNC02G16900, OPUNC02G16910, OPUNC02G16930, OPUNC02G17040, OPUNC02G17080, OPUNC02G17100, OPUNC02G17120, OPUNC02G17130, OPUNC02G17210, OPUNC02G17240, OPUNC02G17260, OPUNC02G17270, OPUNC02G17300, OPUNC02G17350, OPUNC02G17360,
OPUNC02G17370, OPUNC02G17390, OPUNC02G17410, OPUNC02G17420, OPUNC02G17430, OPUNC02G17450, OPUNC02G17460, OPUNC02G17470, OPUNC02G17520, OPUNC02G17610, OPUNC02G17620, OPUNC02G17650, OPUNC02G17660, OPUNC02G17690, OPUNC02G17740, OPUNC02G17810, OPUNC02G17820, OPUNC02G17830, OPUNC02G17860, OPUNC02G17930, OPUNC02G17970, OPUNC02G17980, OPUNC02G17990, OPUNC02G18030, OPUNC02G18040,
OPUNC02G18050, OPUNC02G18090, OPUNC02G18100, OPUNC02G18110, OPUNC02G18150, OPUNC02G18180, OPUNC02G18200, OPUNC02G18220, OPUNC02G18240, OPUNC02G18270, OPUNC02G18280, OPUNC02G18310, OPUNC02G18320, OPUNC02G18330, OPUNC02G18350, OPUNC02G18370, OPUNC02G18380, OPUNC02G18390, OPUNC02G18410, OPUNC02G18430, OPUNC02G18460, OPUNC02G18480, OPUNC02G18540, OPUNC02G18560, OPUNC02G18570,
OPUNC02G18590, OPUNC02G18610, OPUNC02G18630, OPUNC02G18660, OPUNC02G18670, OPUNC02G18700, OPUNC02G18710, OPUNC02G18730, OPUNC02G18750, OPUNC02G18830, OPUNC02G18840, OPUNC02G18850, OPUNC02G18880, OPUNC02G18890, OPUNC02G18900, OPUNC02G18910, OPUNC02G18920, OPUNC02G18930, OPUNC02G18950, OPUNC02G18970, OPUNC02G18980, OPUNC02G18990, OPUNC02G19000, OPUNC02G19110, OPUNC02G19120,
OPUNC02G19160, OPUNC02G19170, OPUNC02G19190, OPUNC02G19220, OPUNC02G19230, OPUNC02G19270, OPUNC02G19310, OPUNC02G19320, OPUNC02G19360, OPUNC02G19390, OPUNC02G19400, OPUNC02G19480, OPUNC02G19520, OPUNC02G19610, OPUNC02G19620, OPUNC02G19650, OPUNC02G19660, OPUNC02G19670, OPUNC02G19680, OPUNC02G19690, OPUNC02G19730, OPUNC02G19740, OPUNC02G19760, OPUNC02G19800, OPUNC02G19810,
OPUNC02G19820, OPUNC02G19870, OPUNC02G19970, OPUNC02G19980, OPUNC02G19990, OPUNC02G20060, OPUNC02G20090, OPUNC02G20100, OPUNC02G20200, OPUNC02G20230, OPUNC02G20240, OPUNC02G20260, OPUNC02G20290, OPUNC02G20340, OPUNC02G20350, OPUNC02G20390, OPUNC02G20400, OPUNC02G20410, OPUNC02G20480, OPUNC02G20500, OPUNC02G20510, OPUNC02G20520, OPUNC02G20530, OPUNC02G20550, OPUNC02G20570,
OPUNC02G20610, OPUNC02G20620, OPUNC02G20630, OPUNC02G20640, OPUNC02G20650, OPUNC02G20690, OPUNC02G20710, OPUNC02G20720, OPUNC02G20730, OPUNC02G20740, OPUNC02G20780, OPUNC02G20810, OPUNC02G20830, OPUNC02G20850, OPUNC02G20860, OPUNC02G20930, OPUNC02G20950, OPUNC02G21010, OPUNC02G21040, OPUNC02G21090, OPUNC02G21100, OPUNC02G21140, OPUNC02G21170, OPUNC02G21220, OPUNC02G21230,
OPUNC02G21240, OPUNC02G21250, OPUNC02G21270, OPUNC02G21280, OPUNC02G21300, OPUNC02G21310, OPUNC02G21340, OPUNC02G21360, OPUNC02G21370, OPUNC02G21410, OPUNC02G21450, OPUNC02G21470, OPUNC02G21480, OPUNC02G21510, OPUNC02G21540, OPUNC02G21560, OPUNC02G21570, OPUNC02G21610, OPUNC02G21650, OPUNC02G21660, OPUNC02G21680, OPUNC02G21710, OPUNC02G21770, OPUNC02G21800, OPUNC02G21820,
OPUNC02G21830, OPUNC02G21840, OPUNC02G21940, OPUNC02G21950, OPUNC02G22080, OPUNC02G22090, OPUNC02G22100, OPUNC02G22110, OPUNC02G22160, OPUNC02G22180, OPUNC02G22190, OPUNC02G22290, OPUNC02G22340, OPUNC02G22410, OPUNC02G22450, OPUNC02G22480, OPUNC02G22510, OPUNC02G22520, OPUNC02G22530, OPUNC02G22600, OPUNC02G22660, OPUNC02G22670, OPUNC02G22700, OPUNC02G22760, OPUNC02G22800,
OPUNC02G22840, OPUNC02G22880, OPUNC02G22900, OPUNC02G22910, OPUNC02G22990, OPUNC02G23000, OPUNC02G23010, OPUNC02G23020, OPUNC02G23030, OPUNC02G23070, OPUNC02G23130, OPUNC02G23140, OPUNC02G23160, OPUNC02G23180, OPUNC02G23190, OPUNC02G23200, OPUNC02G23230, OPUNC02G23260, OPUNC02G23290, OPUNC02G23300, OPUNC02G23310, OPUNC02G23340, OPUNC02G23420, OPUNC02G23450, OPUNC02G23480,
OPUNC02G23500, OPUNC02G23540, OPUNC02G23560, OPUNC02G23580, OPUNC02G23590, OPUNC02G23600, OPUNC02G23620, OPUNC02G23630, OPUNC02G23660, OPUNC02G23710, OPUNC02G23740, OPUNC02G23750, OPUNC02G23790, OPUNC02G23800, OPUNC02G23810, OPUNC02G23870, OPUNC02G23880, OPUNC02G23930, OPUNC02G23940, OPUNC02G23980, OPUNC02G24040, OPUNC02G24070, OPUNC02G24100, OPUNC02G24120, OPUNC02G24130,
OPUNC02G24150, OPUNC02G24160, OPUNC02G24180, OPUNC02G24190, OPUNC02G24220, OPUNC02G24230, OPUNC02G24310, OPUNC02G24320, OPUNC02G24330, OPUNC02G24370, OPUNC02G24380, OPUNC02G24400, OPUNC02G24420, OPUNC02G24440, OPUNC02G24450, OPUNC02G24520, OPUNC02G24530, OPUNC02G24540, OPUNC02G24550, OPUNC02G24580, OPUNC02G24590, OPUNC02G24610, OPUNC02G24620, OPUNC02G24650, OPUNC02G24680,
OPUNC02G24740, OPUNC02G24760, OPUNC02G24780, OPUNC02G24850, OPUNC02G24860, OPUNC02G24880, OPUNC02G24890, OPUNC02G24920, OPUNC02G24930, OPUNC02G24960, OPUNC02G24970, OPUNC02G24990, OPUNC02G25030, OPUNC02G25060, OPUNC02G25080, OPUNC02G25100, OPUNC02G25140, OPUNC02G25190, OPUNC02G25210, OPUNC02G25220, OPUNC02G25230, OPUNC02G25250, OPUNC02G25300, OPUNC02G25310, OPUNC02G25330,
OPUNC02G25340, OPUNC02G25360, OPUNC02G25400, OPUNC02G25420, OPUNC02G25440, OPUNC02G25460, OPUNC02G25470, OPUNC02G25480, OPUNC02G25500, OPUNC02G25520, OPUNC02G25590, OPUNC02G25660, OPUNC02G25680, OPUNC02G25690, OPUNC02G25720, OPUNC02G25730, OPUNC02G25760, OPUNC02G25790, OPUNC02G25830, OPUNC02G25840, OPUNC02G25890, OPUNC02G25900, OPUNC02G25930, OPUNC02G25940, OPUNC02G25950,
OPUNC02G25970, OPUNC02G25980, OPUNC02G26000, OPUNC02G26040, OPUNC02G26070, OPUNC02G26110, OPUNC02G26120, OPUNC02G26170, OPUNC02G26190, OPUNC02G26230, OPUNC02G26250, OPUNC02G26270, OPUNC02G26290, OPUNC02G26300, OPUNC02G26320, OPUNC02G26340, OPUNC02G26410, OPUNC02G26420, OPUNC02G26430, OPUNC02G26460, OPUNC02G26480, OPUNC02G26500, OPUNC02G26510, OPUNC02G26520, OPUNC02G26570,
OPUNC02G26600, OPUNC02G26630, OPUNC02G26640, OPUNC02G26650, OPUNC02G26690, OPUNC02G26710, OPUNC02G26720, OPUNC02G26750, OPUNC02G26780, OPUNC02G26810, OPUNC02G26850, OPUNC02G26870, OPUNC02G26880, OPUNC02G26890, OPUNC02G26930, OPUNC02G26950, OPUNC02G27000, OPUNC02G27040, OPUNC02G27080, OPUNC02G27110, OPUNC02G27200, OPUNC02G27260, OPUNC02G27270, OPUNC02G27280, OPUNC02G27290,
OPUNC02G27300, OPUNC02G27310, OPUNC02G27330, OPUNC02G27360, OPUNC02G27400, OPUNC02G27420, OPUNC02G27430, OPUNC02G27440, OPUNC02G27450, OPUNC02G27460, OPUNC02G27520, OPUNC02G27530, OPUNC02G27560, OPUNC02G27570, OPUNC02G27590, OPUNC02G27600, OPUNC02G27610, OPUNC02G27670, OPUNC02G27710, OPUNC02G27750, OPUNC02G27760, OPUNC02G27770, OPUNC02G27800, OPUNC02G27890, OPUNC02G27910,
OPUNC02G27920, OPUNC02G27960, OPUNC02G28020, OPUNC02G28040, OPUNC02G28050, OPUNC02G28070, OPUNC02G28080, OPUNC02G28090, OPUNC02G28100, OPUNC02G28110, OPUNC02G28120, OPUNC02G28140, OPUNC02G28190, OPUNC02G28210, OPUNC02G28220, OPUNC02G28240, OPUNC02G28300, OPUNC02G28310, OPUNC02G28320, OPUNC02G28330, OPUNC02G28340, OPUNC02G28350, OPUNC02G28360, OPUNC02G28380, OPUNC02G28420,
OPUNC02G28430, OPUNC02G28460, OPUNC02G28470, OPUNC02G28500, OPUNC02G28520, OPUNC02G28530, OPUNC02G28570, OPUNC02G28600, OPUNC02G28610, OPUNC02G28700, OPUNC02G28730, OPUNC02G28760, OPUNC02G28770, OPUNC02G28790, OPUNC02G28800, OPUNC02G28830, OPUNC02G28850, OPUNC02G28940, OPUNC02G28950, OPUNC02G28960, OPUNC02G28980, OPUNC02G28990, OPUNC02G29060, OPUNC02G29130, OPUNC02G29140,
OPUNC02G29180, OPUNC02G29200, OPUNC02G29210, OPUNC02G29260, OPUNC02G29380, OPUNC02G29390, OPUNC02G29410, OPUNC02G29430, OPUNC02G29470, OPUNC02G29490, OPUNC02G29500, OPUNC02G29510, OPUNC02G29550, OPUNC02G29590, OPUNC02G29610, OPUNC02G29620, OPUNC02G29630, OPUNC02G29650, OPUNC02G29660, OPUNC02G29670, OPUNC02G29690, OPUNC02G29700, OPUNC02G29720, OPUNC02G29760, OPUNC02G29790,
OPUNC02G29800, OPUNC02G29830, OPUNC02G29850, OPUNC02G29880, OPUNC02G29920, OPUNC02G29970, OPUNC02G30060, OPUNC02G30070, OPUNC02G30140, OPUNC02G30150, OPUNC02G30160, OPUNC02G30180, OPUNC02G30190, OPUNC02G30200, OPUNC02G30290, OPUNC02G30320, OPUNC02G30330, OPUNC02G30340, OPUNC02G30380, OPUNC02G30390, OPUNC02G30400, OPUNC02G30410, OPUNC02G30430, OPUNC02G30440, OPUNC02G30550,
OPUNC02G30590, OPUNC02G30600, OPUNC02G30610, OPUNC02G30630, OPUNC02G30680, OPUNC02G30690, OPUNC02G30700, OPUNC02G30750, OPUNC02G30780, OPUNC02G30790, OPUNC02G30810, OPUNC02G30870, OPUNC02G30880, OPUNC02G30910, OPUNC02G30920, OPUNC02G30940, OPUNC02G30960, OPUNC02G31000, OPUNC02G31010, OPUNC02G31020, OPUNC02G31030, OPUNC02G31070, OPUNC02G31130, OPUNC02G31140, OPUNC02G31150,
OPUNC02G31180, OPUNC02G31220, OPUNC02G31240, OPUNC02G31250, OPUNC02G31270, OPUNC02G31280, OPUNC02G31290, OPUNC02G31330, OPUNC02G31340, OPUNC02G31360, OPUNC02G31370, OPUNC02G31380, OPUNC02G31410, OPUNC02G31430, OPUNC02G31460, OPUNC02G31500, OPUNC02G31510, OPUNC02G31550, OPUNC02G31560, OPUNC02G31570, OPUNC02G31590, OPUNC02G31620, OPUNC02G31630, OPUNC02G31660, OPUNC02G31670,
OPUNC02G31690, OPUNC02G31700, OPUNC02G31710, OPUNC02G31720, OPUNC02G31760, OPUNC02G31780, OPUNC02G31800, OPUNC02G31830, OPUNC02G31840, OPUNC02G31850, OPUNC02G31870, OPUNC02G31890, OPUNC02G31900, OPUNC02G31930, OPUNC02G31940, OPUNC02G31970, OPUNC02G31990, OPUNC02G32040, OPUNC02G32060, OPUNC02G32160, OPUNC02G32170, OPUNC02G32180, OPUNC02G32190, OPUNC02G32200, OPUNC02G32210,
OPUNC02G32240, OPUNC02G32250, OPUNC02G32260, OPUNC02G32310, OPUNC02G32390, OPUNC02G32450, OPUNC02G32460, OPUNC02G32470, OPUNC02G32480, OPUNC02G32490, OPUNC02G32510, OPUNC02G32520, OPUNC02G32540, OPUNC02G32550, OPUNC02G32570, OPUNC02G32580, OPUNC02G32590, OPUNC02G32600, OPUNC02G32660, OPUNC02G32680, OPUNC02G32690, OPUNC02G32700, OPUNC02G32740, OPUNC02G32750, OPUNC02G32800,
OPUNC02G32810, OPUNC02G32830, OPUNC02G32840, OPUNC02G32850, OPUNC02G32880, OPUNC02G32930, OPUNC02G32940, OPUNC02G32950, OPUNC02G32960, OPUNC02G32970, OPUNC02G32990, OPUNC02G33030, OPUNC02G33040, OPUNC02G33050, OPUNC02G33070, OPUNC02G33080, OPUNC02G33090, OPUNC02G33100, OPUNC02G33140, OPUNC02G33160, OPUNC02G33170, OPUNC02G33200, OPUNC02G33210, OPUNC02G33250, OPUNC02G33290,
OPUNC02G33320, OPUNC02G33350, OPUNC02G33390, OPUNC02G33410, OPUNC02G33420, OPUNC02G33430, OPUNC02G33440, OPUNC02G33480, OPUNC02G33500, OPUNC02G33530, OPUNC02G33540, OPUNC02G33560, OPUNC02G33600, OPUNC02G33630, OPUNC02G33650, OPUNC02G33660, OPUNC02G33680, OPUNC02G33690, OPUNC02G33700, OPUNC02G33720, OPUNC02G33820, OPUNC02G33840, OPUNC02G33850, OPUNC02G33900, OPUNC02G33910,
OPUNC02G33970, OPUNC02G33980, OPUNC02G34000, OPUNC02G34010, OPUNC02G34020, OPUNC02G34040, OPUNC02G34070, OPUNC02G34090, OPUNC02G34100, OPUNC02G34120, OPUNC02G34160, OPUNC02G34200, OPUNC02G34220, OPUNC02G34240, OPUNC02G34250, OPUNC02G34260, OPUNC02G34270, OPUNC02G34280, OPUNC02G34290, OPUNC02G34330, OPUNC02G34340, OPUNC02G34370, OPUNC02G34420, OPUNC02G34440, OPUNC02G34450,
OPUNC02G34460, OPUNC02G34490, OPUNC02G34560, OPUNC02G34590, OPUNC02G34600, OPUNC02G34640, OPUNC02G34650, OPUNC02G34660, OPUNC02G34680, OPUNC02G34690, OPUNC02G34710, OPUNC02G34720, OPUNC02G34730, OPUNC02G34750, OPUNC02G34760, OPUNC02G34770, OPUNC02G34850, OPUNC02G34940, OPUNC02G34950, OPUNC02G35000, OPUNC02G35020, OPUNC02G35040, OPUNC02G35070, OPUNC02G35090, OPUNC02G35130,
OPUNC02G35150, OPUNC02G35160, OPUNC02G35180, OPUNC02G35190, OPUNC02G35210, OPUNC02G35280, OPUNC02G35300, OPUNC02G35310, OPUNC02G35330, OPUNC02G35370, OPUNC02G35380, OPUNC02G35400, OPUNC02G35420, OPUNC02G35440, OPUNC02G35460, OPUNC02G35470, OPUNC02G35480, OPUNC02G35490, OPUNC02G35500, OPUNC02G35520, OPUNC02G35590, OPUNC02G35630, OPUNC02G35650, OPUNC02G35660, OPUNC02G35700,
OPUNC02G35710, OPUNC02G35720, OPUNC02G35740, OPUNC03G00010, OPUNC03G00050, OPUNC03G00060, OPUNC03G00080, OPUNC03G00090, OPUNC03G00100, OPUNC03G00110, OPUNC03G00200, OPUNC03G00220, OPUNC03G00300, OPUNC03G00330, OPUNC03G00340, OPUNC03G00370, OPUNC03G00470, OPUNC03G00480, OPUNC03G00490, OPUNC03G00500, OPUNC03G00530, OPUNC03G00540, OPUNC03G00560, OPUNC03G00580, OPUNC03G00630,
OPUNC03G00640, OPUNC03G00670, OPUNC03G00680, OPUNC03G00710, OPUNC03G00720, OPUNC03G00740, OPUNC03G00750, OPUNC03G00770, OPUNC03G00780, OPUNC03G00790, OPUNC03G00810, OPUNC03G00820, OPUNC03G00910, OPUNC03G00920, OPUNC03G00960, OPUNC03G00980, OPUNC03G00990, OPUNC03G01000, OPUNC03G01010, OPUNC03G01030, OPUNC03G01040, OPUNC03G01060, OPUNC03G01080, OPUNC03G01090, OPUNC03G01110

Regulon: OPUNC03G06400 targets
